# Aquiluna sp. KACHI24

Carbohydrate-active enzymes of this genome, by CAZy family (locus or protein name [GenBank protein]).
Taxonomy ID: 2968831
Lineage: cellular organisms; Bacteria; Bacillati; Actinomycetota; Actinomycetes; Micrococcales; Microbacteriaceae; Luna cluster; Luna-1 subcluster; Aquiluna; unclassified Aquiluna
Glycoside Hydrolases (GH) in 13 proteins; GlycosylTransferases (GT) in 21 proteins; Carbohydrate Esterases (CE) in 1 proteins; Carbohydrate-Binding Modules (CBM) in 5 proteins

GH1
  AKACHI_03780 (BglB) [BDQ00042.1]
GH13
  AKACHI_02280 [BDP99891.1]
  AKACHI_08270 (GlgE) [BDQ00491.1]
  AKACHI_00770 (SpL) [BDP99740.1]
  AKACHI_11750 [BDQ00839.1]
  AKACHI_03790 [BDQ00043.1]
  AKACHI_11810 [BDQ00845.1]
  AKACHI_11800 [BDQ00844.1]
GH36
  AKACHI_09010 (GalA) [BDQ00565.1]
GH42
  AKACHI_09000 [BDQ00564.1]
GT2
  AKACHI_01270 [BDP99790.1]
  AKACHI_08800 [BDQ00544.1]
  AKACHI_05510 [BDQ00215.1]
  AKACHI_01300 (ExoA) [BDP99793.1]
  AKACHI_11350 [BDQ00799.1]
  AKACHI_01460 [BDP99809.1]
GT4
  AKACHI_05670 [BDQ00231.1]
  AKACHI_05720 [BDQ00236.1]
  AKACHI_07230 [BDQ00387.1]
  AKACHI_08780 [BDQ00542.1]
  AKACHI_00190 [BDP99682.1]
GT6
  AKACHI_08710 [BDQ00535.1]
GT11
  AKACHI_08730 [BDQ00537.1]
GT28
  AKACHI_05180 (MurG) [BDQ00182.1]
GT39
  AKACHI_09730 [BDQ00637.1]
GT51
  AKACHI_10930 [BDQ00757.1]
GT119
  AKACHI_05170 [BDQ00181.1]
  AKACHI_00350 [BDP99698.1]
GTnc
  AKACHI_08740 [BDQ00538.1]
  AKACHI_08600 [BDQ00524.1]
  AKACHI_02830 [BDP99946.1]
CE4
  AKACHI_09250 [BDQ00589.1]
CBM41+CBM48+GH13
  AKACHI_07220 [BDQ00386.1]
CBM48+GH13
  AKACHI_08280 (GlgB) [BDQ00492.1]
  AKACHI_08260 [BDQ00490.1]
CBM50+CBM50
  AKACHI_02800 [BDP99943.1]